Target: Mterf1a
Organism: Mus musculus (translated from human by orthology)
Evidence: text mining, prediction, high-throughput screens or automatic expansion of pathway diagrams; not curated as such by hand
Identifier: Q8CHZ9
Protein name: Transcription termination factor 1a, mitochondrial

Text-mined or predicted regulation:
1. Transcription factors without a cited paper, each regulates transcription of Mterf1a: Cebpa, E2f1, Egr1, Esr1, Foxa1, Foxp1, Gata2, Gata3, Runx1, Tfap2c, Tp53 [PAZAR, DoRothEA confidence D]; Ctcf [ARACNe-GTEx, ENCODE-proximal, HOCOMOCO, JASPAR, PAZAR, DoRothEA confidence B]; Ets1 [HOCOMOCO, PAZAR, DoRothEA confidence C]; Rad21 [ENCODE-proximal]